Organism: Mus musculus
Source: Rat Genome Database disease ontology annotations
Further genes annotated only to more specific terms: 1004
Evidence codes: ISO sequence orthology

Genes annotated directly (15):
- Apoa1 (apolipoprotein A-I): ISO from CTD PMID:6816881
- Cpt2 (carnitine palmitoyltransferase 2): ISO PMID:1528846
- Hadhb (hydroxyacyl-CoA dehydrogenase trifunctional multienzyme complex subunit beta): ISO from CTD PMID:17116638
- Lipc (lipase C, hepatic type): ISO from CTD PMID:15292318
- Lep (leptin): ISO PMID:30550969
- Abcg5 (ATP binding cassette subfamily G member 5): ISO from CTD PMID:11138003
- Cpt1a (carnitine palmitoyltransferase 1a, liver): ISO PMID:9691089
- Npy5r (neuropeptide Y receptor Y5): susceptibility, ISO PMID:17426313
- Dhcr24 (24-dehydrocholesterol reductase): ISO PMID:11519011
- Serac1 (serine active site containing 1): ISO from CTD PMID:22683713
- Mvk (mevalonate kinase): ISO PMID:1377680
- Prkag3 (protein kinase, AMP-activated, gamma 3 non-catalytic subunit): ISO from CTD PMID:17878938
- Ppara (peroxisome proliferator activated receptor alpha): ISO PMID:10828087
- Decr1 (2,4-dienoyl CoA reductase 1, mitochondrial): ISO from CTD PMID:2332510
- Cyp7b1 (cytochrome P450, family 7, subfamily b, polypeptide 1): ISO from CTD PMID:18252231

Shown not to apply (1):
Apoc2

Disease: lipid metabolism disorder
An inherited metabolic disorder that involves the creation and degradation of lipids.
Identifier: DOID:3146
Synonyms: fatty acid metabolism disorder; lipid metabolism disorders; lipid metabolism, inborn error; lipid metabolism, inborn errors
Parent terms: is a disease of metabolism; is a inherited metabolic disorder
Child terms with annotated genes: Barth syndrome (3); peroxisomal acyl-CoA oxidase deficiency (1); carnitine palmitoyltransferase II deficiency (3); alpha-methylacyl-CoA racemase deficiency (1); syndromic X-linked intellectual disability type 10 (1); long chain 3-hydroxyacyl-CoA dehydrogenase deficiency (3); mitochondrial short-chain enoyl-CoA hydratase 1 deficiency (1); desmosterolosis (1); medium chain acyl-CoA dehydrogenase deficiency (1); short chain acyl-CoA dehydrogenase deficiency (2); very long chain acyl-CoA dehydrogenase deficiency (2); multiple congenital anomalies-hypotonia-seizures syndrome (4); rhizomelic chondrodysplasia punctate type 4 (1); carnitine palmitoyltransferase I deficiency (2); mitochondrial trifunctional protein deficiency (2); carnitine-acylcarnitine translocase deficiency (1); MEND syndrome (1); CK syndrome (1); Refsum disease (12); familial hyperlipidemia (399); hypolipoproteinemia (14); lipoid proteinosis (1); Smith-Lemli-Opitz syndrome (4); steroid inherited metabolic disorder (51); lipomatosis (12); xanthomatosis (47); cerebrotendinous xanthomatosis (41); lipodystrophy (53); Gastrointestinal Ulceration, Recurrent, with Dysfunctional Platelets (1); Acetyl-Coa Carboxylase Deficiency (1); Hypertriglyceridemia, Transient Infantile (1); Myopathy with Abnormal Lipid Metabolism (2); Dyslipidemias (422); Apolipoprotein E, Deficiency or Defect of (5); 2,4-Dienoyl-CoA Reductase Deficiency (2); Pancreatic Lipase Deficiency (1); APOLIPOPROTEIN A-II DEFICIENCY (1); Glycosylphosphatidylinositol Deficiency (22); Cytosolic Acetoacetyl-CoA Thiolase Deficiency (1); lipid storage disease (587)
